Organism: Massilia eurypsychrophila. Proteins placed by automatic annotation (unreviewed entries).

Sub-pathway: NH(3) and pyruvate from L-alanine
Step 1 of 1: alanine dehydrogenase (EC 1.4.1.1). Genes: ald (CR105_01535, A0A2G8TLJ7)
  L-alanine + NAD(+) + H2O = pyruvate + NH4(+) + NADH + H(+) [RHEA:18405]

Pathway: L-alanine degradation via dehydrogenase pathway (amino-acid degradation) in Massilia eurypsychrophila.
